Epstein-Barr virus infection - Gracilinanus agilis (agile gracile opossum)
KEGG pathway gas05169
Organism: Gracilinanus agilis (agile gracile opossum) (Eukaryotes > Animals > Mammals > Didelphimorphia)
Genes are placed on KEGG's reference pathway by orthology. The organism may not use every step.
Class: Human Diseases > Infectious disease: viral

## Interactions and regulation (reference wiring, genes placed by orthology)
- TLR2 activates 123254147 [MYD88].
- 123254147 [MYD88] activates IRAK4/IRAK1.
- IRAK4/IRAK1 activates TAB1/TAB2.
- NFKB1/RELA dissociates from NFKBIB/NFKBIA/NFKBIE.
- NFKB1/RELA induces expression of TNF and IL6.
- EIF2AK2 activates FADD.
- FADD activates 123240075 [CASP8]/123242697 [CASP8].
- 123240075 [CASP8]/123242697 [CASP8] activates CASP3 group (CASP3, 123232391 [CASP3], 123251883 [CASP3], 123252074 [CASP3], 123255551 [CASP3]) and BID.
- BID activates BAX/BAK1.
- BAX/BAK1 indirectly activates 123239227 [CYC]/123250609 [CYC].
- 123239227 [CYC]/123250609 [CYC] activates APAF1.
- APAF1 activates CASP9.
- CASP9 activates CASP3 group.
- MAVS activates the complex of TRAF6 + MAP3K7 + TAB1/TAB2 and TRAF3.
- The complex of TRAF6 + MAP3K7 + TAB1/TAB2 activates CHUK/IKBKB/IKBKG by phosphorylation.
- CHUK/IKBKB/IKBKG phosphorylates NFKBIB/NFKBIA/NFKBIE.
- TRAF3 activates the complex of TBK1 + IKBKE.
- The complex of TBK1 + IKBKE activates IRF3 by phosphorylation.
- IRF3 induces expression of 123231251 [IFNA] group (123231251 [IFNA], 123231252 [IFNA], 123231254 [IFNA], 123250404 [IFNA], 123250411 [IFNA], 123250422 [IFNA]) and 123250431 [IFNB].
- 123231252 [IFNA] group (123231251 [IFNA], 123231252 [IFNA], 123231254 [IFNA], 123250404 [IFNA], 123250411 [IFNA], 123250422 [IFNA], 123250431 [IFNB]) activates IFNAR1/IFNAR2.
- IFNAR1/IFNAR2 activates JAK1 and TYK2.
- JAK1 activates the complex of STAT1 + STAT2 + IRF9.
- The complex of STAT1 + STAT2 + IRF9 induces expression of EIF2AK2, 123244976 [OAS]/123256874 [OAS]/123256875 [OAS], CXCL10/123252113 [CXCL10] and ISG15.
- TYK2 activates the complex of STAT1 + STAT2 + IRF9.
- The complex of TAP1/123244265 [ABCB3]/123246368 [ABCB3] + TAPBP binds the complex of PDIA3 + CALR/123245810 [CALR].
- The complex of PDIA3 + CALR/123245810 [CALR] binds 123233108 [MHC1] group (123233108 [MHC1], 123233110 [MHC1], 123233132 [MHC1], 123233133 [MHC1], 123233134 [MHC1], 123234493 [MHC1], 123234494 [MHC1], 123234496 [MHC1], 123234499 [MHC1], 123243714 [MHC1], 123245212 [MHC1], 123245214 [MHC1], 123245219 [MHC1], 123246364 [MHC1], 123253831 [MHC1], 123253834 [MHC1], 123255734 [MHC1]).
- 123233108 [MHC1] group binds B2M.
- The complex of SIN3A + SAP30L/SAP30 + CIRSR + NCOR2 + HDAC1/HDAC2/123256336 [HDAC1_2] inhibits RBPJL/RBPJ.
- RBPJL/RBPJ induces expression of 123245323 [CR2], HES4/123255631 [HES1], FCER2, RUNX3 and MYC.
- USP7 activates TP53.
- TP53 induces expression of CDKN1A, GADD45B/GADD45G/GADD45A, BAX, BAK1, DDB2/123253673 [DDB2] and POLK.
- TRAF3/TRAF5 indirectly activates PIK3CD group (PIK3CD, PIK3CB, PIK3CA, PIK3R1, 123256513 [PIK3R1_2_3], 123256515 [PIK3R1_2_3]) and MAP3K14.
- MAP3K14 activates CHUK by phosphorylation.
- CHUK activates RELB/NFKB2 by phosphorylation.
- RELB/NFKB2 induces expression of FCER2, ENTPD1 group (ENTPD1, ENTPD8, ENTPD3, 123235132 [ENTPD1_3_8]), CD40, CD44, ITGAL, CD58, VIM, TNFAIP3 and BCL2.
- PIK3CD group activates Phosphatidylinositol-3,4,5-trisphosphate.
- Phosphatidylinositol-3,4,5-trisphosphate activates AKT1/AKT2/AKT3.
- NFKB1/RELA induces expression of FCER2, ENTPD1 group, CD40, CD44, ITGAL, CD58, VIM, TNFAIP3 and BCL2.
- MDM2/123251829 [MDM2] inhibits TP53 by ubiquitination.
- TRADD indirectly activates MAP3K14.
- TRADD activates the complex of TRAF6 + TAB1/TAB2 + MAP3K7 and the complex of TRAF2 + RIPK1.
- The complex of TRAF2 + RIPK1 activates MAP2K3/MAP2K6.
- MAP2K3/MAP2K6 activates MAPK13 group (MAPK13, MAPK14, MAPK11, MAPK12) by phosphorylation.
- MAPK13 group activates JUN by phosphorylation.
- JUN induces expression of FCER2, ENTPD1 group, CD40, CD44, ITGAL, CD58, VIM, TNFAIP3 and BCL2.
- MAP3K7 activates CHUK/IKBKB/IKBKG and MAP2K4/MAP2K7 by phosphorylation.
- MAP2K4/MAP2K7 activates MAPK9/MAPK8/MAPK10 by phosphorylation.
- MAPK9/MAPK8/MAPK10 activates JUN by phosphorylation.
- NEDD4 inhibits LYN and SYK by ubiquitination.
- SYK activates PIK3CD group.
- PIK3CD group activates RAC1.
- LYN activates PIK3CD group.
- SKP2 inhibits CDKN1B by ubiquitination.
- CDKN1B inhibits the complex of CDK4/CDK6 + CCND2/CCND3 and the complex of CDK2 + CCNA1 group (CCNA1, CCNA2, CCNE1, CCNE2, 123233185 [CCNA], 123233186 [CCNA], 123233190 [CCNA], 123233191 [CCNA], 123240765 [CCNA], 123246605 [CCNE], 123251985 [CCNE]).
- The complex of CDK2 + CCNA1 group phosphorylates RB1.
- RB1 dissociates from E2F1/E2F3.
- The complex of CDK4/CDK6 + CCND2/CCND3 phosphorylates RB1.
- CDKN1A inhibits the complex of CDK4/CDK6 + CCND2/CCND3 and the complex of CDK2 + CCNA1 group.
- SKP2 activates RB1 by ubiquitination.
- LYN activates the complex of BTK + BLNK.
- LYN indirectly activates LYN.
- The complex of BTK + BLNK activates PLCG2.
- PLCG2 activates D-myo-Inositol 1,4,5-trisphosphate.
- SYK activates the complex of BTK + BLNK.
- SYK indirectly activates SYK.

## Genes
- PIK3CD (123240288): phosphatidylinositol 4,5-bisphosphate 3-kinase catalytic subunit delta isoform [K00922; EC 2.7.1.153]
- PIK3CB (123242322): phosphatidylinositol 4,5-bisphosphate 3-kinase catalytic subunit beta isoform isoform X1 [K00922; EC 2.7.1.153]
- PIK3CA (123242831): phosphatidylinositol 4,5-bisphosphate 3-kinase catalytic subunit alpha isoform [K00922; EC 2.7.1.153]
- 123235132: ectonucleoside triphosphate diphosphohydrolase 8-like [K01510; EC 3.6.1.5]
- ENTPD1 (123236337): ectonucleoside triphosphate diphosphohydrolase 1 [K01510; EC 3.6.1.5]
- ENTPD8 (123237191): ectonucleoside triphosphate diphosphohydrolase 8 [K01510; EC 3.6.1.5]
- ENTPD3 (123249738): ectonucleoside triphosphate diphosphohydrolase 3 [K01510; EC 3.6.1.5]
- APAF1 (123250560): apoptotic protease-activating factor 1 isoform X1 [K02084]
- CDK4 (123251284): cyclin-dependent kinase 4 [K02089; EC 2.7.11.22]
- CDK6 (123249650): cyclin-dependent kinase 6 [K02091; EC 2.7.11.22]
- BAX (123242888): apoptosis regulator BAX isoform X1 [K02159]
- BCL2 (123238254): apoptosis regulator Bcl-2 [K02161]
- 123232391: caspase-3-like [K02187; EC 3.4.22.56]
- CASP3 (123251682): caspase-3 [K02187; EC 3.4.22.56]
- 123251883: caspase-3-like [K02187; EC 3.4.22.56]
- 123252074: caspase-3-like [K02187; EC 3.4.22.56]
- 123255551: caspase-3-like [K02187; EC 3.4.22.56]
- CDK2 (123248961): cyclin-dependent kinase 2 isoform X1 [K02206; EC 2.7.11.22]
- FADD (123256276): LOW QUALITY PROTEIN: FAS-associated death domain protein [K02373]
- NFKB1 (123252239): nuclear factor NF-kappa-B p105 subunit [K02580]
- NFKBIB (123240049): NF-kappa-B inhibitor beta [K02581]
- PIK3R1 (123236876): phosphatidylinositol 3-kinase regulatory subunit alpha isoform X1 [K02649]
- 123256513: phosphoinositide-3-kinase regulatory subunit alpha/beta/delta [K02649]
- 123256515: phosphoinositide-3-kinase regulatory subunit alpha/beta/delta [K02649]
- RIPK1 (123240537): receptor-interacting serine/threonine-protein kinase 1 [K02861; EC 2.7.11.1]
- PSMD2 (123244704): 26S proteasome regulatory subunit N1 [K03028]
- PSMD4 (123247298): 26S proteasome regulatory subunit N10 [K03029]
- PSMD14 (123242240): 26S proteasome regulatory subunit N11 [K03030]
- 123239202: 26S proteasome regulatory subunit N12 [K03031]
- PSMD8 (123240031): 26S proteasome regulatory subunit N12 [K03031]
- PSMD1 (123244722): 26S proteasome regulatory subunit N2 [K03032]
- PSMD3 (123246164): 26S proteasome regulatory subunit N3 [K03033]
- PSMD12 (123247686): 26S proteasome regulatory subunit N5 [K03035]
- PSMD11 (123246784): 26S proteasome regulatory subunit N6 [K03036]
- PSMD6 (123230672): 26S proteasome regulatory subunit N7 [K03037]
- PSMD7 (123234585): 26S proteasome regulatory subunit N8 [K03038]
- 123251994: 26S proteasome regulatory subunit N8 [K03038]
- PSMD13 (123255088): 26S proteasome regulatory subunit N9 [K03039]
- PSMC2 (123248498): 26S proteasome regulatory subunit T1 [K03061]
- PSMC1 (123237840): 26S proteasome regulatory subunit T2 [K03062]
- PSMC4 (123243011): 26S proteasome regulatory subunit T3 [K03063]
- PSMC6 (123237652): 26S proteasome regulatory subunit 10B [K03064]
- 123251874: LOW QUALITY PROTEIN: 26S proteasome regulatory subunit 10B-like [K03064]
- 123231805: 26S proteasome regulatory subunit T5 [K03065]
- PSMC3 (123253075): 26S proteasome regulatory subunit T5 [K03065]
- PSMC5 (123245180): 26S proteasome regulatory subunit T6 [K03066]
- TNF (123245100): tumor necrosis factor [K03156]
- CD40 (123233644): tumor necrosis factor receptor superfamily member 5 [K03160]
- TRADD (123233277): tumor necrosis factor receptor type 1-associated DEATH domain protein [K03171]
- TRAF2 (123237194): TNF receptor-associated factor 2 isoform X1 [K03173; EC 2.3.2.27]
- TRAF3 (123233879): TNF receptor-associated factor 3 [K03174]
- TRAF6 (123251329): TNF receptor-associated factor 6 [K03175; EC 2.3.2.27]
- POLK (123236709): DNA polymerase kappa [K03511; EC 2.7.7.7]
- SKP2 (123231512): S-phase kinase-associated protein 2 [K03875]
- 123245323: complement receptor type 1-like [K04012]
- MYC (123241543): myc proto-oncogene protein [K04377]
- RAC1 (123234292): ras-related C3 botulinum toxin substrate 1 isoform X1 [K04392]
- 123240075: caspase-8-like [K04398; EC 3.4.22.61]
- 123242697: caspase-8-like [K04398; EC 3.4.22.61]
- CASP9 (123240973): caspase-9 [K04399; EC 3.4.22.62]
- GADD45B (123232226): growth arrest and DNA damage-inducible protein GADD45 beta [K04402]
- GADD45G (123251065): growth arrest and DNA damage-inducible protein GADD45 gamma [K04402]
- GADD45A (123255768): growth arrest and DNA damage-inducible protein GADD45 alpha isoform X1 [K04402]
- TAB1 (123249564): TGF-beta-activated kinase 1 and MAP3K7-binding protein 1 isoform X1 [K04403]
- TAB2 (123243627): TGF-beta-activated kinase 1 and MAP3K7-binding protein 2 [K04404]
- MAP3K7 (123247552): mitogen-activated protein kinase kinase kinase 7 isoform X1 [K04427; EC 2.7.11.25]
- MAP2K4 (123247702): dual specificity mitogen-activated protein kinase kinase 4 isoform X1 [K04430; EC 2.7.12.2]
- MAP2K7 (123232293): dual specificity mitogen-activated protein kinase kinase 7 isoform X1 [K04431; EC 2.7.12.2]
- MAP2K3 (123233796): dual specificity mitogen-activated protein kinase kinase 3 [K04432; EC 2.7.12.2]
- MAP2K6 (123246222): dual specificity mitogen-activated protein kinase kinase 6 [K04433; EC 2.7.12.2]
- MAPK9 (123237465): mitogen-activated protein kinase 9 isoform X1 [K04440; EC 2.7.11.24]
- MAPK8 (123238271): mitogen-activated protein kinase 8 [K04440; EC 2.7.11.24]
- MAPK10 (123251179): mitogen-activated protein kinase 10 isoform X1 [K04440; EC 2.7.11.24]
- MAPK13 (123243860): mitogen-activated protein kinase 13 [K04441; EC 2.7.11.24]
- MAPK14 (123245414): mitogen-activated protein kinase 14 isoform X1 [K04441; EC 2.7.11.24]
- MAPK11 (123248655): mitogen-activated protein kinase 11 isoform X1 [K04441; EC 2.7.11.24]
- MAPK12 (123250672): mitogen-activated protein kinase 12 isoform X1 [K04441; EC 2.7.11.24]
- JUN (123247656): transcription factor AP-1 isoform X1 [K04448]
- TP53 (123244534): cellular tumor antigen p53 [K04451]
- AKT1 (123237620): RAC-alpha serine/threonine-protein kinase [K04456; EC 2.7.11.1]
- AKT2 (123242998): RAC-beta serine/threonine-protein kinase isoform X1 [K04456; EC 2.7.11.1]
- AKT3 (123247425): RAC-gamma serine/threonine-protein kinase [K04456; EC 2.7.11.1]
- MAP3K14 (123243674): mitogen-activated protein kinase kinase kinase 14 [K04466; EC 2.7.11.25]
- CHUK (123236476): inhibitor of nuclear factor kappa-B kinase subunit alpha [K04467; EC 2.7.11.10]
- NFKB2 (123236247): nuclear factor NF-kappa-B p100 subunit [K04469]
- STAT3 (123246960): signal transducer and activator of transcription 3 isoform X1 [K04692]
- IRF9 (123237973): interferon regulatory factor 9 isoform X1 [K04693]
- BID (123248687): BH3-interacting domain death agonist [K04726]
- 123254147: myeloid differentiation primary response protein MyD88 [K04729]
- IRAK1 (123253855): interleukin-1 receptor-associated kinase 1 [K04730; EC 2.7.11.1]
- IRAK4 (123248659): interleukin-1 receptor-associated kinase 4 [K04733; EC 2.7.11.1]
- NFKBIA (123235754): NF-kappa-B inhibitor alpha [K04734]
- RELA (123251290): transcription factor p65 isoform X1 [K04735]
- IFNAR1 (123242450): interferon alpha/beta receptor 1 [K05130]
- IFNAR2 (123242449): interferon alpha/beta receptor 2 [K05131]
- IL6 (123255152): interleukin-6 [K05405]
- TBK1 (123250320): serine/threonine-protein kinase TBK1 [K05410; EC 2.7.11.10]
- IRF3 (123256113): interferon regulatory factor 3 [K05411]
- 123231251: interferon alpha-16-like [K05414]
- 123231252: interferon alpha-16-like [K05414]
- 123231254: interferon alpha-16-like [K05414]
- 123250404: interferon alpha-16-like [K05414]
- 123250411: interferon omega-1-like [K05414]
- 123250422: interferon omega-1-like [K05414]
- 123250431: interferon beta-like [K05415]
- TAP1 (123245211): antigen peptide transporter 1 [K05653; EC 7.4.2.14]
- 123244265: antigen peptide transporter 2-like [K05654; EC 7.4.2.14]
- 123246368: LOW QUALITY PROTEIN: antigen peptide transporter 2-like [K05654; EC 7.4.2.14]
- ITGAL (123249604): LOW QUALITY PROTEIN: integrin alpha-L [K05718]
- LYN (123238979): tyrosine-protein kinase Lyn [K05854; EC 2.7.10.2]
- SYK (123251014): tyrosine-protein kinase SYK [K05855; EC 2.7.10.2]
- PLCG2 (123237042): 1-phosphatidylinositol 4,5-bisphosphate phosphodiesterase gamma-2 [K05859; EC 3.1.4.11]
- NFKBIE (123254439): NF-kappa-B inhibitor epsilon [K05872]
- RBPJL (123235036): recombining binding protein suppressor of hairless [K06053]
- RBPJ (123251957): recombining binding protein suppressor of hairless [K06053]
- HES4 (123240915): hairy and enhancer of split 1 [K06054]
- 123255631: hairy and enhancer of split 1 [K06054]
- 123232392: SNW domain-containing protein 1-like [K06063]
- SNW1 (123237816): SNW domain-containing protein 1 [K06063]
- 123253305: SNW domain-containing protein 1 [K06063]
- NCOR2 (123256845): nuclear receptor co-repressor 2 [K06065]
- CIRSR (123242204): CBF1 interacting corepressor [K06066]
- HDAC1 (123240434): histone deacetylase 1 [K06067; EC 3.5.1.98]
- HDAC2 (123247757): histone deacetylase 2 [K06067; EC 3.5.1.98]
- 123256336: LOW QUALITY PROTEIN: histone deacetylase 1-like [K06067; EC 3.5.1.98]
- CD44 (123252563): CD44 antigen [K06256]
- CD3D (123242099): T-cell surface glycoprotein CD3 delta chain [K06450]
- CD3E (123239093): T-cell surface glycoprotein CD3 epsilon chain [K06451]
- CD3G (123242100): T-cell surface glycoprotein CD3 gamma chain [K06452]
- CD247 (123233999): LOW QUALITY PROTEIN: T-cell surface glycoprotein CD3 zeta chain [K06453]
- CD19 (123230880): B-lymphocyte antigen CD19 [K06465]
- FCER2 (123232297): low affinity immunoglobulin epsilon Fc receptor [K06468]
- CD58 (123244137): lymphocyte function-associated antigen 3 isoform X1 [K06492]
- RB1 (123240551): retinoblastoma-associated protein [K06618]
- E2F3 (123240067): transcription factor E2F3 [K06620]
- CDKN1B (123248489): cyclin-dependent kinase inhibitor 1B [K06624]
- CDKN1A (123243800): cyclin-dependent kinase inhibitor 1 [K06625]
- CCNE1 (123235321): G1/S-specific cyclin-E1 [K06626]
- CCNE2 (123240740): G1/S-specific cyclin-E2 [K06626]
- 123246605: G1/S-specific cyclin-E1 [K06626]
- 123251985: G1/S-specific cyclin-E1 [K06626]
- 123233185: cyclin-A [K06627]
- 123233186: cyclin-A [K06627]
- 123233190: cyclin-A [K06627]
- 123233191: cyclin-A [K06627]
- 123240765: cyclin-A [K06627]
- CCNA1 (123241261): cyclin-A1 [K06627]
- CCNA2 (123251689): cyclin-A2 [K06627]
- MDM2 (123248749): E3 ubiquitin-protein ligase Mdm2 isoform X1 [K06643; EC 2.3.2.27]
- 123251829: LOW QUALITY PROTEIN: E3 ubiquitin-protein ligase Mdm2-like [K06643; EC 2.3.2.27]
- ADRM1 (123235098): 26S proteasome regulatory subunit N13 [K06691]
- 123253369: 26S proteasome regulatory subunit N13 [K06691]
- 123233108: hereditary hemochromatosis protein homolog [K06751]
- 123233110: hereditary hemochromatosis protein homolog [K06751]
- 123233132: zinc-alpha-2-glycoprotein-like [K06751]
- 123233133: zinc-alpha-2-glycoprotein-like [K06751]
- 123233134: zinc-alpha-2-glycoprotein-like [K06751]
- 123234493: zinc-alpha-2-glycoprotein-like [K06751]
- 123234494: zinc-alpha-2-glycoprotein-like [K06751]
- 123234496: class I histocompatibility antigen, F10 alpha chain-like [K06751]
- 123234499: zinc-alpha-2-glycoprotein-like [K06751]
- 123243714: HLA class I histocompatibility antigen, alpha chain G-like [K06751]
- 123245212: class I histocompatibility antigen, Gogo-OKO alpha chain-like [K06751]
- 123245214: class I histocompatibility antigen, Gogo-OKO alpha chain-like [K06751]
- 123245219: patr class I histocompatibility antigen, B-2 alpha chain-like isoform X1 [K06751]
- 123246364: class I histocompatibility antigen, Gogo-B*0201 alpha chain-like [K06751]
- 123253831: zinc-alpha-2-glycoprotein-like [K06751]
- 123253834: zinc-alpha-2-glycoprotein-like [K06751]
- 123255734: LOW QUALITY PROTEIN: major histocompatibility complex class I-related gene protein-like [K06751]
- 123245189: H-2 class II histocompatibility antigen, E-S beta chain-like [K06752]
- 123245190: mamu class II histocompatibility antigen, DR alpha chain-like [K06752]
- 123245191: H-2 class II histocompatibility antigen, A-U alpha chain-like [K06752]
- 123245192: RLA class II histocompatibility antigen, DP alpha-1 chain-like [K06752]
- 123245340: HLA class II histocompatibility antigen, DM alpha chain isoform X1 [K06752]
- 123245626: H-2 class II histocompatibility antigen, E-S beta chain-like isoform X1 [K06752]
- 123245629: H-2 class II histocompatibility antigen, E-S beta chain-like [K06752]
- 123246365: H-2 class II histocompatibility antigen, A-R alpha chain-like [K06752]
- 123246408: LOW QUALITY PROTEIN: DLA class II histocompatibility antigen, DR-1 beta chain-like [K06752]
- 123246413: H-2 class II histocompatibility antigen, E-S beta chain-like [K06752]
- 123246951: HLA class II histocompatibility antigen, DM beta chain [K06752]
- 123256290: LOW QUALITY PROTEIN: HLA class II histocompatibility antigen, DR beta 4 chain-like [K06752]
- IKBKB (123233417): inhibitor of nuclear factor kappa-B kinase subunit beta [K07209; EC 2.7.11.10]
- IKBKG (123253779): NF-kappa-B essential modulator [K07210]
- IKBKE (123244187): inhibitor of nuclear factor kappa-B kinase subunit epsilon [K07211; EC 2.7.11.10]
- BTK (123253279): tyrosine-protein kinase BTK [K07370; EC 2.7.10.2]
- BLNK (123234289): B-cell linker protein [K07371]
- VIM (123248571): vimentin [K07606]
- B2M (123235933): beta-2-microglobulin [K08055]
- PDIA3 (123237885): protein disulfide-isomerase A3 [K08056; EC 5.3.4.1]
- CALR (123242511): calreticulin [K08057]
- 123245810: calreticulin [K08057]
- TAPBP (123255655): TAP binding protein (tapasin) [K08058]
- 123239227: cytochrome c [K08738]
- 123250609: cytochrome c [K08738]
- RELB (123242957): transcription factor RelB isoform X1 [K09253]
- RUNX3 (123241021): runt-related transcription factor 3 [K09279]
- TRAF5 (123247914): LOW QUALITY PROTEIN: TNF receptor-associated factor 5 [K09849]
- DDB2 (123253069): DNA damage-binding protein 2 [K10140]
- 123253673: DNA damage-binding protein 2 [K10140]
- CCND2 (123250729): G1/S-specific cyclin-D2 [K10151]
- CCND3 (123245608): G1/S-specific cyclin-D3 isoform X1 [K10152]
- TLR2 (123251496): toll-like receptor 2 isoform X1 [K10159]
- NEDD4 (123234164): LOW QUALITY PROTEIN: E3 ubiquitin-protein ligase NEDD4 [K10591; EC 2.3.2.26]
- SEM1 (123248949): 26 proteasome complex subunit DSS1 [K10881]
- JAK1 (123245763): tyrosine-protein kinase JAK1 [K11217; EC 2.7.10.2]
- TYK2 (123242249): non-receptor tyrosine-protein kinase TYK2 [K11219; EC 2.7.10.2]
- STAT1 (123242151): signal transducer and activator of transcription 1-alpha/beta [K11220]
- STAT2 (123250724): signal transducer and activator of transcription 2 [K11221]
- SIN3A (123236435): paired amphipathic helix protein Sin3a [K11644]
- USP7 (123232903): ubiquitin carboxyl-terminal hydrolase 7 [K11838; EC 3.4.19.12]
- TNFAIP3 (123245639): tumor necrosis factor alpha-induced protein 3 [K11859; EC 3.4.19.12]
- ISG15 (123255608): ubiquitin-like protein ISG15 [K12159]
- MAVS (123256022): mitochondrial antiviral-signaling protein isoform X1 [K12648]
- CXCL10 (123251843): C-X-C motif chemokine 10 [K12671]
- 123252113: C-X-C motif chemokine 10-like [K12671]
- BAK1 (123243961): bcl-2 homologous antagonist/killer [K14021]
- 123244976: 2'-5'-oligoadenylate synthase 1-like [K14216; EC 2.7.7.84]
- 123256874: 2'-5'-oligoadenylate synthase 1-like [K14216; EC 2.7.7.84]
- 123256875: 2'-5'-oligoadenylate synthase 3-like [K14216; EC 2.7.7.84]
- EIF2AK2 (123237046): interferon-induced, double-stranded RNA-activated protein kinase [K16195; EC 2.7.11.1]
- BCL2L11 (123236931): bcl-2-like protein 11 [K16341]
- E2F1 (123235468): transcription factor E2F1 [K17454]
- SAP30L (123235587): histone deacetylase complex subunit SAP30 [K19202]
- SAP30 (123251211): histone deacetylase complex subunit SAP30 [K19202]
